Organism: Oropetium thomaeum
Source: MapMan bin assignment (PLAZA 5.0)

Genes assigned to this bin (2):
- Ot_Chr10_g18224
- Ot_Chr7_g22525

MapMan bin: RNA processing > organelle machinery > pre-mRNA splicing > mitochondrial RNA splicing > group-II intron splicing > RNA helicase (PMH)
Identifier: 16.11.4.2.1.4
Parent bin: RNA processing > organelle machinery > pre-mRNA splicing > mitochondrial RNA splicing > group-II intron splicing
